One subsystem of 16bestgem Fucus serratus MALE, a genome-scale metabolic model of Fucus serratus: 14 reactions and 25 genes.

1. RXN-17850
   an N-terminal-L-methionyl-L-asparaginyl-[protein] + acetyl-CoA => an N-terminal-Nα-acetyl-L-methionyl-L-asparaginyl-[protein] + coenzyme A + H+  (cytosol)
   Genes: (F_serratus_M_contig91_20495_1 and F_serratus_M_contig5115_15026_1 and F_serratus_M_contig91_20499_1 and F_serratus_M_contig6057_16740_1) or (F_serratus_M_contig91_20495_1 and F_serratus_M_contig5115_15026_1) or (F_serratus_M_contig91_20499_1 and F_serratus_M_contig6057_16740_1)

2. RXN-17892
   an N-terminal-Nα-acetyl-L-methionyl-L-asparaginyl-[protein] + H2O => an N-terminal L-asparaginyl-[protein] + N-acetyl-L-methionine  (cytosol)
   Genes: F_serratus_M_contig1014_240_1

3. RXN-17849
   an N-terminal L-asparaginyl-[protein] + H2O => an N-terminal L-aspartyl-[protein] + ammonium  (cytosol)
   Genes: F_serratus_M_contig972_21056_1

4. RXN-17889
   an L-arginyl-[tRNAArg] + an N-terminal L-aspartyl-[protein] => a tRNAArg + an N-terminal L-arginiyl-L-aspartyl-[protein] + H+  (cytosol)
   Genes: F_serratus_M_contig4695_14111_1

5. RXN-17851
   an N-terminal-L-methionyl-L-glutaminyl-[protein] + acetyl-CoA => an N-terminal Nα-acetyl-L-methionyl-L-glutaminyl-[protein] + coenzyme A + H+  (cytosol)
   Genes: (F_serratus_M_contig91_20495_1 and F_serratus_M_contig5115_15026_1 and F_serratus_M_contig91_20499_1 and F_serratus_M_contig6057_16740_1) or (F_serratus_M_contig91_20495_1 and F_serratus_M_contig5115_15026_1) or (F_serratus_M_contig91_20499_1 and F_serratus_M_contig6057_16740_1)

6. RXN-17893
   an N-terminal Nα-acetyl-L-methionyl-L-glutaminyl-[protein] + H2O => an N-terminal L-glutaminyl-[protein] + N-acetyl-L-methionine  (cytosol)
   Genes: F_serratus_M_contig1014_240_1

7. RXN-17879
   an N-terminal L-glutaminyl-[protein] + H2O => an N-terminal L-glutamyl-[protein] + ammonium  (cytosol)
   Genes: (F_serratus_M_contig48_14371_1) or (F_serratus_M_contig826_19657_1)

8. RXN-17888
   an L-arginyl-[tRNAArg] + an N-terminal L-glutamyl-[protein] => a tRNAArg + an N-terminal L-arginiyl-L-glutamyl-[protein] + H+  (cytosol)
   Genes: F_serratus_M_contig4695_14111_1

9. RXN-17874
   an N-terminal-L-methionyl-L-cysteinyl-[protein] + H2O => an N-terminal L-cysteinyl-[protein] + L-methionine  (cytosol)
   Genes: (F_serratus_M_contig41_12662_1) or (F_serratus_M_contig2502_8001_1 and F_serratus_M_contig927_20671_1) or (F_serratus_M_contig188_5371_1 and F_serratus_M_contig2376_7535_1) or (F_serratus_M_contig550_15728_1) or (F_serratus_M_contig60_16644_1) or (F_serratus_M_contig310_10051_1) or (F_serratus_M_contig109_816_1) or (F_serratus_M_contig1524_3590_1) or (F_serratus_M_contig18_4944_1 and F_serratus_M_contig4066_12580_1) or (F_serratus_M_contig255_8190_1) or (F_serratus_M_contig41_12662_1 and F_serratus_M_contig60_16644_1) or (F_serratus_M_contig2502_8001_1) or (F_serratus_M_contig927_20671_1) or (F_serratus_M_contig656_17521_1) or (F_serratus_M_contig931_20704_1 and F_serratus_M_contig931_20703_1)

10. RXN-17881
   an N-terminal L-cysteinyl-[protein] + hydrogen peroxide => an N-terminal 3-sulfeno-L-alanyl-[protein] + H2O  (cytosol)

11. RXN-17882
   an N-terminal 3-sulfeno-L-alanyl-[protein] + hydrogen peroxide => an N-terminal 3-sulfino-L-alanyl-[protein] + H2O  (cytosol)

12. RXN-17883
   an N-terminal 3-sulfino-L-alanyl-[protein] + hydrogen peroxide => an N-terminal 3-sulfo-L-alanyl-[protein] + H2O + H+  (cytosol)

13. RXN-17891
   an L-arginyl-[tRNAArg] + an N-terminal 3-sulfo-L-alanyl-[protein] => H+ + a tRNAArg + an N-terminal L-arginiyl-3-sulfo-L-alanyl-[protein]  (cytosol)
   Genes: F_serratus_M_contig4695_14111_1

14. RXN-17890
   an L-arginyl-[tRNAArg] + an N-terminal 3-sulfino-L-alanyl-[protein] => a tRNAArg + an N-terminal L-arginiyl-3-sulfino-L-alanyl-[protein] + H+  (cytosol)
   Genes: F_serratus_M_contig4695_14111_1

Subsystem: Arg/N-end rule pathway (eukaryotic)